# Phagosome - Dermatophagoides farinae (American house dust mite)
KEGG pathway dfr04145
Organism: Dermatophagoides farinae (American house dust mite) (Eukaryotes > Animals > other Arthropods > Chelicerates)
Genes are placed on KEGG's reference pathway by orthology. The organism may not use every step.
Only part of this genome's gene assignments is listed here.
Class: Cellular Processes > Transport and catabolism

Interactions and regulation (reference wiring, genes placed by orthology)
  The complex of 124499860 [EEA1] + Rab5 binds Pi3K59F.
  The complex of Dhc64C group (Dhc64C, Dlic, 124499411 [DYNC2H], 124494969 [DYNC1I]) + Rab7 binds the complex of 124497155 [TUBA]/142597888 [TUBA] + 124490360 [TUBB]/124497396 [TUBB].
  124497155 [TUBA]/142597888 [TUBA] binds 124490360 [TUBB]/124497396 [TUBB].

Genes
  Pi3K59F (124497801): phosphatidylinositol 3-kinase catalytic subunit type 3-like [K00914; EC 2.7.1.137]
  fab1 (124499748): 1-phosphatidylinositol 3-phosphate 5-kinase fab1 [K00921; EC 2.7.1.150]
  Pi3K92E (124495310): phosphatidylinositol 4,5-bisphosphate 3-kinase catalytic subunit beta isoform-like [K00922; EC 2.7.1.153]
  124500072: phosphatidylinositol 4,5-bisphosphate 3-kinase catalytic subunit alpha isoform-like [K00922; EC 2.7.1.153]
  124491603: alkaline phosphatase, tissue-nonspecific isozyme-like isoform X1 [K01077; EC 3.1.3.1]
  124494869: alkaline phosphatase-like [K01077; EC 3.1.3.1]
  124495314: alkaline phosphatase-like [K01077; EC 3.1.3.1]
  124495694: alkaline phosphatase, tissue-nonspecific isozyme-like [K01077; EC 3.1.3.1]
  124498425: cathepsin B-like [K01363; EC 3.4.22.1]
  124498817: cathepsin B-like [K01363; EC 3.4.22.1]
  124498819: cathepsin B-like [K01363; EC 3.4.22.1]
  124498820: cathepsin B-like [K01363; EC 3.4.22.1]
  CtsL1 (124493587): cathepsin L [K01365; EC 3.4.22.15]
  124494928: cathepsin K-like [K01365; EC 3.4.22.15]
  124496251: procathepsin L-like [K01365; EC 3.4.22.15]
  124497903: zingipain-2-like [K01368; EC 3.4.22.27]
  124499318: peptidase 1-like [K01371; EC 3.4.22.38]
  cathD (124493279): cathepsin D [K01379; EC 3.4.23.5]
  shi (124491369): dynamin-1-like isoform X1 [K01528; EC 3.6.5.5]
  VhaSFD (124491830): V-type proton ATPase subunit VhaSFD isoform X2 [K02144]
  124490497: V-type proton ATPase catalytic subunit A-like [K02145; EC 7.1.2.2]
  VhaAC39-1 (124492836): V-type proton ATPase subunit VhaAC39-1 [K02146]
  Vha55 (124491361): V-type proton ATPase subunit Vha55 [K02147]
  Vha44 (124500059): V-type proton ATPase subunit Vha44 [K02148]
  124495240: V-type H+-transporting ATPase subunit D [K02149]
  124499668: V-type H+-transporting ATPase subunit D [K02149]
  Vha26 (124493937): V-type proton ATPase subunit Vha26 [K02150]
  Vha14-1 (124498435): V-type proton ATPase subunit Vha14-1 [K02151]
  Vha13 (124494154): V-type proton ATPase subunit Vha13 [K02152]
  124495553: V-type H+-transporting ATPase subunit e [K02153]
  VhaM9.7-a (124499922): vacuolar H[+] ATPase M9.7 subunit a [K02153]
  124496057: V-type H+-transporting ATPase subunit a [K02154]
  Vha100-1 (124497652): V-type ATPase subunit a family protein Vha100-1 isoform X1 [K02154]
  124499291: V-type H+-transporting ATPase subunit a [K02154]
  124490972: V-type H+-transporting ATPase 16kDa proteolipid subunit [K02155]
  124491524: V-type H+-transporting ATPase 16kDa proteolipid subunit [K02155]
  124490550: ras guanine nucleotide exchange factor B-like [K02649]
  124497231: phosphatidylinositol 3-kinase regulatory subunit alpha-like [K02649]
  124495927: V-type H+-transporting ATPase 21kDa proteolipid subunit [K03661]
  124491628: complement C3-like isoform X1 [K03990]
  124492717: ras-related protein ced-10-like [K04392]
  124497010: ras-related C3 botulinum toxin substrate 1-like isoform X1 [K04392]
  124497193: ras-related C3 botulinum toxin substrate 1 [K04392]
  124498276: LOW QUALITY PROTEIN: dynactin subunit 1-like [K04648]
  Tsp (124494900): cartilage oligomeric matrix protein-like [K04659]
  124492715: integrin beta-1-like [K05719]
  124500252: integrin beta-PS-like [K05719]
  124493093: platelet glycoprotein 4-like [K06259]
  124496086: CD63 antigen [K06497]
  124498169: CD63 antigen [K06497]
  124490408: lysosome-associated membrane glycoprotein 1-like [K06528]
  142597772: protein transport protein SEC61 subunit gamma and related proteins [K07342]
  124497155: tubulin alpha chain [K07374]
  142597888: tubulin alpha chain-like [K07374]
  124490360: tubulin beta chain [K07375]
  124497396: tubulin beta chain-like [K07375]
  124490312: ras-related protein Rab-27A-like [K07885]
  Rab5 (124496718): ras-related protein Rab-5B-like [K07888]
  Rab7 (124492674): RAS oncogene family member Rab7 [K07897; EC 3.6.5.2]
  Cnx99A (124492592): calnexin-like [K08054]
  Calr (124498313): calreticulin [K08057]
  Vps15 (124499375): phosphoinositide 3-kinase regulatory subunit 4-like [K08333; EC 2.7.11.1]
  124499470: beclin-1-like [K08334]
  Atg12 (124496947): autophagy protein 12-like [K08336]
  Atg7 (124499287): ubiquitin-like modifier-activating enzyme ATG7 [K08337]
  Atg5 (124495566): autophagy protein 5-like [K08339]
  124491992: gamma-aminobutyric acid receptor-associated protein-like [K08341]
  Atg4a (124491608): cysteine protease ATG4B-like [K08342; EC 3.4.22.-]
  Atg4b (124495625): cysteine protease ATG4C-like [K08342; EC 3.4.22.-]
  Atg3 (124498525): ubiquitin-like-conjugating enzyme ATG3 [K08343]
  Syx18 (124494101): LOW QUALITY PROTEIN: syntaxin-18-like [K08492]
  Sec22 (124494554): vesicle-trafficking protein SEC22b-like [K08517]
  Sec61beta (124499115): protein transport protein Sec61 subunit beta-like isoform X1 [K09481]
  Dhc64C (124499573): dynein cytoplasmic 1 heavy chain [K10413]
  124499411: dynein cytoplasmic 2 heavy chain [K10414]
  124494969: dynein cytoplasmic 1 intermediate chain [K10415]
  Dlic (124495233): cytoplasmic dynein 1 light intermediate chain 1-like isoform X1 [K10416]
  124490571: dynein cytoplasmic 2 light intermediate chain [K10417]
  142597343: dynein light chain LC8-type [K10418]
  124492245: dynein light chain roadblock-type 1-like [K10419]
  124490146: dynein light chain Tctex-type 1/3 [K10420]
  DCTN2-p50 (124497527): dynactin 2 [K10424]
  124490061: dynactin 3 [K10425]
  DCTN4-p62 (124500204): dynactin 4 [K10426]
  DCTN5-p25 (124500410): dynactin 5 [K10427]
  DCTN6-p27 (124496670): dynactin 6 [K10428]
  124491652: microtubule-associated proteins 1A/1B light chain 3C-like [K10435]
  124495645: microtubule-associated proteins 1A/1B light chain 3B-like [K10435]
  Sec61alpha (124493625): protein transport protein Sec61 subunit alpha-like 1 [K10956]
  Hrs (124496654): hepatocyte growth factor-regulated tyrosine kinase substrate-like [K12182]
  124499860: early endosome antigen 1-like [K12478]
  Nos (124499006): nitric oxide synthase, salivary gland-like [K13240; EC 1.14.13.39]
  Syb (124490087): vesicle-associated membrane protein 2-like isoform X1 [K13504]
  124497863: synaptobrevin-1-like [K13504]
  124500118: vesicle-associated membrane protein 8-like [K13504]
  124492786: syntaxin-12-like [K13813]
  124490215: scavenger receptor class B member 1-like [K13885]
  124490307: uncharacterized protein LOC124490307 [K13885]
  124491046: scavenger receptor class B member 1-like isoform X1 [K13885]
  124493871: scavenger receptor class B member 1-like [K13885]
  124494796: sensory neuron membrane protein 2-like [K13885]
  124499635: centractin [K16575]
  Arp10 (124494803): actin-related protein 10 [K16576]
  Atg16 (124495688): autophagy-related protein 16-like [K17890]
  Rabex-5 (124494185): rab5 GDP/GTP exchange factor-like [K20131]
  124495030: oxysterol-binding protein-related protein 1-like [K20174]
  Vps11 (124495711): vacuolar protein sorting 11 [K20179]
  Vps16A (124495817): vacuolar protein sorting 16 [K20180]
  dor (124490844): vacuolar protein sorting-associated protein 18 dor [K20181]
  car (124498438): vacuolar protein sorting-associated protein 33A [K20182]
  Vps39 (124493163): vacuolar protein sorting 39 [K20183]
  lt (124500513): vacuolar protein sorting-associated protein light [K20184]
  Mon1 (124492066): protein PFF0380w-like [K20195]
  124491271: uncharacterized protein LOC124491271 [K21249]
  124495884: voltage-gated hydrogen channel 1 [K22644]
  Ccz1 (124490439): LOW QUALITY PROTEIN: vacuolar fusion protein CCZ1 homolog [K27045]
  Gapvd1 (124490773): LOW QUALITY PROTEIN: GTPase-activating protein and VPS9 domain-containing protein 1-like [K27566]
